Organism: Enterococcus dispar ATCC 51266. Proteins placed by automatic annotation (unreviewed entries).

Sub-pathway: FAD from FMN
Step 1 of 1: FAD synthase (EC 2.7.7.2); riboflavin kinase (EC 2.7.1.26). Genes: OMK_00919 (S1N7G0)
  FMN + ATP + H(+) = FAD + diphosphate [RHEA:17237]
  riboflavin + ATP = FMN + ADP + H(+) [RHEA:14357]

Pathway: FAD biosynthesis (cofactor biosynthesis) in Enterococcus dispar ATCC 51266.
